Glutamate metabolism in Neptunomonas qingdaonensis CGMCC 1 10971
Subsystem of EMBL GEMs Neptunomonas qingdaonensis CGMCC 1 10971, a genome-scale metabolic model of Neptunomonas qingdaonensis CGMCC 1 10971. It holds 4 reactions and 9 genes.
The model file names no subsystems; reactions are grouped by the subsystem or pathway that their identifiers have in BiGG, VMH, KEGG or MetaCyc, so a group may be only a fragment of its pathway.

reaction | equation | compartment | EC | gene rule | PMID
Glutamine synthetase | ATP + L-Glutamate + Ammonium -> ADP + L-Glutamine + H+ + Phosphate | cytosol | 6.3.1.2 | WP_090725262.1 or WP_090726439.1 or WP_090726878.1 or WP_090730960.1 | -
Glutaminase | L-Glutamine + H2O -> L-Glutamate + Ammonium | cytosol | 6.3.5.5 | WP_090728357.1 or WP_090729710.1 | -
Glutamate dehydrogenase  NAD | L-Glutamate + H2O + NAD+ -> 2-Oxoglutarate + H+ + NADH + Ammonium | cytosol | 1.4.1.4 | WP_090726921.1 | -
Glutamate synthase (NADPH) | 2-Oxoglutarate + L-Glutamine + H+ + NADPH -> 2 L-Glutamate + NADP+ | cytosol | 1.4.1.13 | WP_090723751.1 and WP_090723754.1 | -

Genes: WP_090725262.1, WP_090726439.1, WP_090726878.1, WP_090730960.1, WP_090726921.1, WP_090728357.1, WP_090729710.1, WP_090723751.1, WP_090723754.1